One subsystem of EMBL GEMs Psychromonas ingrahamii 37, a genome-scale metabolic model of Psychromonas ingrahamii 37: 57 reactions and 28 genes.
The model file names no subsystems; reactions are grouped by the subsystem or pathway that their identifiers have in BiGG, VMH, KEGG or MetaCyc, so a group may be only a fragment of its pathway.

1. 3-deoxy -D-manno-octulosonic -acid 8-phosphate synthase, EC 2.5.1.55
   D-Arabinose 5-phosphate + H2O + Phosphoenolpyruvate -> 3-Deoxy-D-manno-octulosonate 8-phosphate + Phosphate  (cytosol)
   Genes: WP_011769968.1

2. 3-deoxy-manno-octulosonate-8-phosphatase, EC 3.1.3.45
   H2O + 3-Deoxy-D-manno-octulosonate 8-phosphate -> 3-Deoxy-D-manno-2-octulosonate + Phosphate  (cytosol)
   Genes: WP_011771146.1

3. 3-deoxy-manno-octulosonate cytidylyltransferase, EC 2.7.7.38
   CTP + 3-Deoxy-D-manno-2-octulosonate -> CMP-3-deoxy-D-manno-octulosonate + Diphosphate  (cytosol)
   Genes: WP_011769308.1

4. 3-deoxy-D-manno-octulosonic acid transferase, EC 2.4.99.12
   CMP-3-deoxy-D-manno-octulosonate + 2,3,2'3'-Tetrakis(beta-hydroxymyristoyl)-D-glucosaminyl-1,6-beta-D-glucosamine 1,4'-bisphosphate -> CMP + H+ + KDO-lipid IV(A)  (cytosol)
   Genes: WP_011768757.1

5. 3-deoxy-D-manno-octulosonic acid transferase, EC 2.4.99.13
   CMP-3-deoxy-D-manno-octulosonate + KDO-lipid IV(A) -> CMP + H+ + KDO(2)-lipid IV(A)  (cytosol)
   Genes: WP_011768757.1

6. Endotoxin Synthesis (lauroyl transferase), EC 2.3.1.241
   Dodecanoyl-ACP (n-C12:0ACP) + KDO(2)-lipid IV(A) -> Acyl carrier protein + KDO(2)-lipid IV(A) with laurate  (cytosol)
   Genes: WP_011768615.1

7. UDP-N-acetylglucosamine acyltransferase, EC 2.3.1.129
   (R)-3-Hydroxytetradecanoyl-[acyl-carrier protein] + UDP-N-acetyl-D-glucosamine <-> Acyl carrier protein + UDP-3-O-(3-hydroxytetradecanoyl)-N-acetylglucosamine  (cytosol)
   Genes: WP_011771220.1 or (WP_011769492.1 and WP_011771220.1)

8. UDP-3-O-acetylglucosamine deacetylase, EC 3.5.1.108
   H2O + UDP-3-O-(3-hydroxytetradecanoyl)-N-acetylglucosamine -> Acetate + UDP-3-O-(3-hydroxytetradecanoyl)-D-glucosamine  (cytosol)
   Genes: WP_011769553.1

9. UDP-3-O-(3-hydroxymyristoyl)glucosamine acyltransferase, EC 2.3.1.191
   (R)-3-Hydroxytetradecanoyl-[acyl-carrier protein] + UDP-3-O-(3-hydroxytetradecanoyl)-D-glucosamine -> Acyl carrier protein + H+ + UDP-2,3-bis(3-hydroxytetradecanoyl)glucosamine  (cytosol)
   Genes: WP_011771222.1

10. Lipid A disaccaride synthase, EC 2.4.1.182
   2,3-Bis(3-hydroxytetradecanoyl)-beta-D-glucosaminyl 1-phosphate + UDP-2,3-bis(3-hydroxytetradecanoyl)glucosamine -> H+ + Lipid A Disaccharide + UDP  (cytosol)
   Genes: WP_011771219.1

11. Tetraacyldisaccharide 4'kinase, EC 2.7.1.130
   ATP + Lipid A Disaccharide -> ADP + H+ + 2,3,2'3'-Tetrakis(beta-hydroxymyristoyl)-D-glucosaminyl-1,6-beta-D-glucosamine 1,4'-bisphosphate  (cytosol)
   Genes: WP_011769306.1

12. UDP-sugar hydrolase, EC 3.6.1.54
   H2O + UDP-2,3-bis(3-hydroxytetradecanoyl)glucosamine -> 2 H+ + 2,3-Bis(3-hydroxytetradecanoyl)-beta-D-glucosaminyl 1-phosphate + UMP  (cytosol)
   Genes: WP_011770487.1 or WP_011770962.1

13. Endotoxin Synthesis (myristoyl transferase), EC 2.3.1.243
   KDO(2)-lipid IV(A) with laurate + Myristoyl-ACP (n-C14:0ACP) -> Acyl carrier protein + KDO(2)-lipid (A)  (cytosol)
   Genes: WP_011770302.1

14. Heptosyltransferase I (LPS core synthesis), EC 2.4
   ADP-L-glycero-D-manno-heptose + KDO(2)-lipid (A) -> ADP + H+ + Heptosyl-kdo2-lipidA  (cytosol)

15. Heptosyltransferase II (LPS core synthesis), EC 2
   ADP-L-glycero-D-manno-heptose + Heptosyl-kdo2-lipidA -> ADP + H+ + Heptosyl-heptosyl-kdo2-lipidA  (cytosol)
   Genes: WP_011768754.1 or WP_011768759.1

16. Glucosyltransferase (LPS core synthesis) (glucosyl-(1->4Hep1)-heptosyl-(1->3)-heptosyl-(1->5)-kdo2-lipidA)
   Heptosyl-heptosyl-kdo2-lipidA + UDPglucose -> H+ + UDP + Glucosyl-heptosyl-heptosyl-kdo2-lipidA  (cytosol)
   Genes: WP_011768753.1

17. Heptosyltransferase (LPS core synthesis) (heptosyl-(1->3Hep2)-glucosyl-(1->4Hep1)-heptosyl-(1->3)-heptosyl-(1->5)-kdo2-lipidA)
   ADP-L-glycero-D-manno-heptose + Glucosyl-heptosyl-heptosyl-kdo2-lipidA -> ADP + H+ + Heptosyl-glucosyl-heptosyl-heptosyl-kdo2-lipidA  (cytosol)

18. Geobacter metallireucens modelified lipid A transport via ABC system (periplasm)
   ATP [cytosol] + H2O [cytosol] + Heptosyl-glucosyl-heptosyl-heptosyl-kdo2-lipidA [cytosol] -> ADP [cytosol] + H+ [cytosol] + Phosphate [cytosol] + Heptosyl-glucosyl-heptosyl-heptosyl-kdo2-lipidA [periplasm]
   Genes: WP_011770380.1

19. 4-amino-4-deoxy-L-arabinotransferase (LPS lipid A modification, periplasmic face of membrane))
   Undecaprenyl phosphate-4-amino-4-deoxy-L-arabinose + Heptosyl-glucosyl-heptosyl-heptosyl-kdo2-lipidA -> Undecaprenyl phosphate + 4-Amino-4-deoxy-L-arabinose modified core oligosaccharide lipid A (G. metallireducens, variant 1)  (periplasm)

20. G. metallireducens core lipid A transport via ABC system (periplasm to extracellular)
   ATP [cytosol] + H2O [cytosol] + 4-Amino-4-deoxy-L-arabinose modified core oligosaccharide lipid A (G. metallireducens, variant 1) [periplasm] -> ADP [cytosol] + H+ [cytosol] + Phosphate [cytosol] + 4-Amino-4-deoxy-L-arabinose modified core oligosaccharide lipid A (G. metallireducens, variant 1) [extracellular space]

21. Undecaprenyl phosphate transport (cytoplasm to periplasm)
   Undecaprenyl phosphate [periplasm] -> Undecaprenyl phosphate [cytosol]

22. LPS heptose kinase I (LPS core synthesis)
   ATP + Heptosyl-heptosyl-kdo2-lipidA -> ADP + H+ + Phospho-heptosyl-heptosyl-kdo2-lipidA  (cytosol)

23. Heptosyltransferase III (LPS core synthesis)
   ADP-L-glycero-D-manno-heptose + Phospho-heptosyl-heptosyl-kdo2-lipidA -> ADP + H+ + Heptosyl-phospho-heptosyl-heptosyl-kdo2-lipidA  (cytosol)
   Genes: WP_011768754.1 or WP_011771878.1

24. LPS heptose kinase II (LPS core synthesis)
   ATP + Heptosyl-phospho-heptosyl-heptosyl-kdo2-lipidA -> ADP + H+ + Phospho-heptosyl-phospho-heptosyl-heptosyl-kdo2-lipidA  (cytosol)

25. 3-deoxy-D-manno-octulosonic acid transferase III (LPS core biosynthesis)
   CMP-3-deoxy-D-manno-octulosonate + Phospho-heptosyl-phospho-heptosyl-heptosyl-kdo2-lipidA -> CMP + H+ + Kdo-phospho-heptosyl-phospho-heptosyl-heptosyl-kdo2-lipidA  (cytosol)

26. Rhamnosyltransferase I (LPS core biosynthesis)
   DTDP-L-rhamnose + Kdo-phospho-heptosyl-phospho-heptosyl-heptosyl-kdo2-lipidA -> DTDP + H+ + Inner core oligosaccharide lipid A (E coli)  (cytosol)

27. Glucosyltransferase I (LPS core synthesis)
   Inner core oligosaccharide lipid A (E coli) + UDPglucose -> Glucosyl-inner core oligosaccharide lipid A + H+ + UDP  (cytosol)

28. Galactosyltransferase I (LPS core synthesis)
   Glucosyl-inner core oligosaccharide lipid A + UDPglucose -> Galactosyl-glucosyl-inner core oligosaccharide lipid A + H+ + UDP  (cytosol)

29. Glucosyltransferase II (LPS core synthesis)
   Galactosyl-glucosyl-inner core oligosaccharide lipid A + UDPglucose -> Glucosyl-galactosyl-glucosyl-inner core oligosaccharide lipid A + H+ + UDP  (cytosol)

30. Glucosyltransferase III (LPS core synthesis)
   Glucosyl-galactosyl-glucosyl-inner core oligosaccharide lipid A + UDPglucose -> Glucosyl-glucosyl-galactosyl-glucosyl-inner core oligosaccharide lipid A + H+ + UDP  (cytosol)

31. Heptosyltransferase IV (LPS core synthesis), EC 2.4.1.56
   ADP-L-glycero-D-manno-heptose + Glucosyl-glucosyl-galactosyl-glucosyl-inner core oligosaccharide lipid A -> ADP + Core oligosaccharide lipid A + H+  (cytosol)

32. Core oligosaccharide lipid A transport via ABC system (periplasm)
   ATP [cytosol] + Core oligosaccharide lipid A [cytosol] + H2O [cytosol] -> ADP [cytosol] + H+ [cytosol] + Phosphate [cytosol] + Core oligosaccharide lipid A [periplasm]
   Genes: WP_011769305.1

33. Core oligosaccharide lipid A transport via vector (periplasm to extracellular)
   Core oligosaccharide lipid A [periplasm] -> Core oligosaccharide lipid A [extracellular space]

34. O16 anitgen (x4) ligase (periplasm)
   Core oligosaccharide lipid A + (O16 antigen)x4 undecaprenyl diphosphate -> H+ + (O16 antigen)x4 core oligosaccharide lipid A + Undecaprenyl diphosphate  (periplasm)

35. O16 antigen (x4) core oligosaccharide lipid A transport (periplasm to extracellular)
   (O16 antigen)x4 core oligosaccharide lipid A [periplasm] -> (O16 antigen)x4 core oligosaccharide lipid A [extracellular space]

36. Lipid A transport via ABC system (periplasm)
   ATP [cytosol] + H2O [cytosol] + KDO(2)-lipid (A) [cytosol] -> ADP [cytosol] + H+ [cytosol] + Phosphate [cytosol] + KDO(2)-lipid (A) [periplasm]
   Genes: WP_011769305.1 or WP_011770380.1

37. Lipid A transport via ABC system (periplasm to extracellular)
   ATP [cytosol] + H2O [cytosol] + KDO(2)-lipid (A) [periplasm] -> ADP [cytosol] + H+ [cytosol] + Phosphate [cytosol] + KDO(2)-lipid (A) [extracellular space]

38. Endotoxin Synthesis (palmitoleoyl ACP)
   Cis-hexadec-9-enoyl-[acyl-carrier protein] (n-C16:1) + KDO(2)-lipid IV(A) -> Acyl carrier protein + KDO(2)-lipid IV(A) with palmitoleoyl  (cytosol)
   Genes: WP_011768615.1

39. Endotoxin Synthesis (myristoyl transferase)
   KDO(2)-lipid IV(A) with palmitoleoyl + Myristoyl-ACP (n-C14:0ACP) -> Acyl carrier protein + Cold adapted KDO(2)-lipid (A)  (cytosol)
   Genes: WP_011770302.1

40. Lipid (cold) A transport via ABC system (periplasm)
   ATP [cytosol] + H2O [cytosol] + Cold adapted KDO(2)-lipid (A) [cytosol] -> ADP [cytosol] + H+ [cytosol] + Phosphate [cytosol] + Cold adapted KDO(2)-lipid (A) [periplasm]
   Genes: WP_011769305.1

41. Cold lipid A transport via vector (periplasm to extracellular)
   Cold adapted KDO(2)-lipid (A) [periplasm] -> Cold adapted KDO(2)-lipid (A) [extracellular space]

42. Rhamanosyl-N-acetylglucosamyl-undecaprenyl diphosphate O-acetyltransferase (LPS O16 antigen biosynthesis)
   Acetyl-CoA + Rhamanosyl-N-acetylglucosamyl-undecaprenyl diphosphate -> O-acetyl-rhamanosyl-N-acetylglucosamyl-undecaprenyl diphosphate + CoA  (cytosol)

43. Glucosyltransferase I (LPS O16 antigen biosynthesis)
   O-acetyl-rhamanosyl-N-acetylglucosamyl-undecaprenyl diphosphate + UDPglucose -> Glucosyl-O-acetyl-rhamanosyl-N-acetylglucosamyl-undecaprenyl diphosphate + H+ + UDP  (cytosol)

44. Galactofuranosyltransferase (LPS O16 antigen biosynthesis)
   Glucosyl-O-acetyl-rhamanosyl-N-acetylglucosamyl-undecaprenyl diphosphate + UDP-D-galacto-1,4-furanose -> Galactofuranosyl-glucosyl-O-acetyl-rhamanosyl-N-acetylglucosamyl-undecaprenyl diphosphate + H+ + UDP  (cytosol)

45. Glucosyltransferase II (LPS O16 antigen biosynthesis)
   Galactofuranosyl-glucosyl-O-acetyl-rhamanosyl-N-acetylglucosamyl-undecaprenyl diphosphate + UDPglucose -> H+ + O16 antigen undecaprenyl diphosphate + UDP  (cytosol)

46. O16 antigen (flippase, cytoplasm to periplasm)
   O16 antigen undecaprenyl diphosphate [cytosol] -> O16 antigen undecaprenyl diphosphate [periplasm]
   Genes: WP_011770358.1

47. O16 antigen polymerase (periplasm)
   2 O16 antigen undecaprenyl diphosphate -> H+ + (O16 antigen)x2 undecaprenyl diphosphate + Undecaprenyl diphosphate  (periplasm)

48. O16 antigen polymerase (periplasm)
   (O16 antigen)x2 undecaprenyl diphosphate + O16 antigen undecaprenyl diphosphate -> H+ + (O16 antigen)x3 undecaprenyl diphosphate + Undecaprenyl diphosphate  (periplasm)

49. O16 antigen polymerase (periplasm)
   (O16 antigen)x3 undecaprenyl diphosphate + O16 antigen undecaprenyl diphosphate -> H+ + (O16 antigen)x4 undecaprenyl diphosphate + Undecaprenyl diphosphate  (periplasm)

50. Sedoheptulose 7-phosphate isomerase, EC 5.3.1.28
   Sedoheptulose 7-phosphate -> D-Glycero-D-manno-heptose 7-phosphate  (cytosol)
   Genes: WP_011769574.1 or WP_011769723.1 or WP_011770657.1

51. D-glycero-D-manno-heptose 7-phosphate kinase
   ATP + D-Glycero-D-manno-heptose 7-phosphate -> ADP + D-Glycero-D-manno-heptose 1,7-bisphosphate + H+  (cytosol)
   Genes: WP_011771599.1

52. D-glycero-D-manno-heptose 1,7-bisphosphate phosphatase
   D-Glycero-D-manno-heptose 1,7-bisphosphate + H2O -> D-Glycero-D-manno-heptose 1-phosphate + Phosphate  (cytosol)
   Genes: WP_011771524.1

53. D-glycero-D-manno-hepose 1-phosphate adenyltransferase, EC 2.7.7.70
   ATP + D-Glycero-D-manno-heptose 1-phosphate + H+ -> ADP-D-glycero-D-manno-heptose + Diphosphate  (cytosol)
   Genes: WP_011771599.1

54. ADP-D-glycero-D-manno-heptose epimerase, EC 5.1.3.20
   ADP-D-glycero-D-manno-heptose -> ADP-L-glycero-D-manno-heptose  (cytosol)
   Genes: WP_011768760.1 or WP_011769186.1

55. UDP-glucuronate C-4'' decarboxylase, EC 1.1.1.305
   NAD+ + UDP-D-glucuronate -> CO2 + NADH + UDP-4-keto-pyranose  (cytosol)

56. UDP-4''-ketopentose:UDP-4-amino-4-deoxy-L-arabinose aminotransferase, EC 2.6.1.87
   L-Glutamate + UDP-4-keto-pyranose <-> 2-Oxoglutarate + Uridine 5''-diphospho-{beta}-4-deoxy-4-amino-L-arabinose  (cytosol)

57. Transport (cytoplasm to periplasm)
   Undecaprenyl phosphate-4-amino-4-deoxy-L-arabinose [cytosol] -> Undecaprenyl phosphate-4-amino-4-deoxy-L-arabinose [periplasm]

Genes: WP_011768760.1, WP_011769186.1, WP_011769305.1, WP_011768615.1, WP_011770302.1, WP_011768753.1, WP_011770380.1, WP_011771599.1, WP_011771524.1, WP_011768754.1, WP_011768759.1, WP_011771878.1, WP_011769308.1, WP_011771146.1, WP_011769968.1, WP_011771219.1, WP_011768757.1, WP_011770358.1, WP_011769574.1, WP_011769723.1, WP_011770657.1, WP_011769306.1, WP_011771222.1, WP_011771220.1, WP_011769492.1, WP_011769553.1, WP_011770487.1, WP_011770962.1

Subsystem: Lipopolysaccharide Biosynthesis / Recycling